FAD biosynthesis in Cohnella luojiensis

Class: Cofactor biosynthesis. Proteins placed by automatic annotation (unreviewed entries).

Sub-pathway: FAD from FMN
Step 1 of 1: FAD synthase (EC 2.7.7.2); riboflavin kinase (EC 2.7.1.26). Genes: E2980_16160 (A0A4Y8LU58)
  FMN + ATP + H(+) = FAD + diphosphate [RHEA:17237]
  riboflavin + ATP = FMN + ADP + H(+) [RHEA:14357]
